Pathway: Pyruvate metabolism - Wallemia mellicola
KEGG pathway wse00620
Organism: Wallemia mellicola (Eukaryotes > Fungi > Basidiomycetes > Wallemiomycetes)
Projected from a reference pathway through KEGG orthologs, so not all of it need apply to this organism.
Class: Metabolism > Carbohydrate metabolism

[Pyruvate oxidation, pyruvate => acetyl-CoA (module M00307, complete in this genome)]
(1) Pyruvate + Thiamin diphosphate => 2-(alpha-Hydroxyethyl)thiamine diphosphate. Pyruvate + Thiamin diphosphate <=> 2-(alpha-Hydroxyethyl)thiamine diphosphate + CO2 (R00014, EC 1.2.4.1). Catalysed by pyruvate dehydrogenase E1 component subunit alpha: WALSEDRAFT_34037; pyruvate dehydrogenase E1 component subunit beta: WALSEDRAFT_55539.
(2) 2-(alpha-Hydroxyethyl)thiamine diphosphate + Enzyme N6-(lipoyl)lysine <=> [Dihydrolipoyllysine-residue acetyltransferase] S-acetyldihydrolipoyllysine + Thiamin diphosphate (R03270, EC 1.2.4.1). Catalysed by pyruvate dehydrogenase E1 component subunit alpha: WALSEDRAFT_34037; pyruvate dehydrogenase E1 component subunit beta: WALSEDRAFT_55539.
(3) [Dihydrolipoyllysine-residue acetyltransferase] S-acetyldihydrolipoyllysine <=> Acetyl-CoA + Enzyme N6-(dihydrolipoyl)lysine. Acetyl-CoA + Enzyme N6-(dihydrolipoyl)lysine <=> CoA + [Dihydrolipoyllysine-residue acetyltransferase] S-acetyldihydrolipoyllysine (R02569, EC 2.3.1.12). Catalysed by pyruvate dehydrogenase E2 component (dihydrolipoyllysine-residue acetyltransferase): WALSEDRAFT_59671.
  Alternative to steps 1-3: Pyruvate => Acetyl-CoA. Pyruvate + CoA + NAD+ <=> Acetyl-CoA + CO2 + NADH + H+ (R00209, EC 1.2.1.104). Catalysed by pyruvate dehydrogenase E1 component subunit alpha: WALSEDRAFT_34037; pyruvate dehydrogenase E1 component subunit beta: WALSEDRAFT_55539; dihydrolipoyl dehydrogenase: WALSEDRAFT_52848; pyruvate dehydrogenase E2 component (dihydrolipoyllysine-residue acetyltransferase): WALSEDRAFT_59671.
(4) Enzyme N6-(dihydrolipoyl)lysine <=> Enzyme N6-(lipoyl)lysine. Enzyme N6-(dihydrolipoyl)lysine + NAD+ <=> Enzyme N6-(lipoyl)lysine + NADH + H+ (R07618, EC 1.8.1.4). Catalysed by dihydrolipoyl dehydrogenase: WALSEDRAFT_52848.

[Further reactions]
  (S)-Malate <=> Pyruvate + CO2. (S)-Malate + NADP+ <=> Pyruvate + CO2 + NADPH + H+ (R00216, EC 1.1.1.40). Catalysed by malate dehydrogenase (oxaloacetate-decarboxylating)(NADP+): WALSEDRAFT_59083.
  Acetyl phosphate <=> Acetate. ATP + Acetate <=> ADP + Acetyl phosphate (R00315, EC 2.7.2.1). Catalysed by acetate kinase: WALSEDRAFT_54863.
  Oxaloacetate <=> (S)-Malate. (S)-Malate + NAD+ <=> Oxaloacetate + NADH + H+ (R00342, EC 1.1.1.37). Catalysed by malate dehydrogenase: WALSEDRAFT_31908, WALSEDRAFT_61605.
  Phosphoenolpyruvate => Pyruvate. ATP + Pyruvate <=> ADP + Phosphoenolpyruvate (R00200, EC 2.7.1.40). Catalysed by pyruvate kinase: WALSEDRAFT_60282.
  Acetate <=> Acetyl adenylate. ATP + Acetate <=> Diphosphate + Acetyl adenylate (R00316, EC 6.2.1.1). Catalysed by acetyl-CoA synthetase: WALSEDRAFT_16000.
  Acetyl adenylate <=> Acetyl-CoA. Acetyl adenylate + CoA <=> AMP + Acetyl-CoA (R00236, EC 6.2.1.1). Catalysed by acetyl-CoA synthetase: WALSEDRAFT_16000.
  Acetyl-CoA => Acetoacetyl-CoA. 2 Acetyl-CoA <=> CoA + Acetoacetyl-CoA (R00238, EC 2.3.1.9). Catalysed by acetyl-CoA C-acetyltransferase: WALSEDRAFT_32865.
  Acetyl-CoA => (R)-2-Hydroxybutane-1,2,4-tricarboxylate. Acetyl-CoA + H2O + 2-Oxoglutarate <=> (R)-2-Hydroxybutane-1,2,4-tricarboxylate + CoA (R00271, EC 2.3.3.14). Catalysed by homocitrate synthase: WALSEDRAFT_42693.
  Acetyl-CoA => (S)-Malate. (S)-Malate + CoA <=> Acetyl-CoA + H2O + Glyoxylate (R00472, EC 2.3.3.9). Catalysed by malate synthase: WALSEDRAFT_60992.
  (S)-Malate <=> Pyruvate. (S)-Malate + NAD+ <=> Pyruvate + CO2 + NADH + H+ (R00214, EC 1.1.1.38). Catalysed by malate dehydrogenase (oxaloacetate-decarboxylating): WALSEDRAFT_59112.
  Pyruvate => Oxaloacetate. ATP + Pyruvate + HCO3- <=> ADP + Orthophosphate + Oxaloacetate (R00344, EC 6.4.1.1). Catalysed by pyruvate carboxylase: WALSEDRAFT_27737.
  Acetyl-CoA => Malonyl-CoA. ATP + Acetyl-CoA + HCO3- <=> ADP + Orthophosphate + Malonyl-CoA (R00742, EC 6.4.1.2). Catalysed by acetyl-CoA carboxylase / biotin carboxylase 1: WALSEDRAFT_30776.
  Acetyl-CoA => alpha-Isopropylmalate. alpha-Isopropylmalate + CoA <=> Acetyl-CoA + 3-Methyl-2-oxobutanoic acid + H2O (R01213, EC 2.3.3.13). Catalysed by 2-isopropylmalate synthase: WALSEDRAFT_59770.
  (R)-Lactate => Pyruvate. (R)-Lactate + 2 Ferricytochrome c <=> Pyruvate + 2 Ferrocytochrome c + 2 H+ (R00197, EC 1.1.2.4). Catalysed by D-lactate dehydrogenase (cytochrome): WALSEDRAFT_59761.
  Pyruvate => (R)-Lactate. Pyruvate + (R)-2-Hydroxyglutarate <=> (R)-Lactate + 2-Oxoglutarate (R11593, EC 1.1.99.40). Catalysed by (R)-2-hydroxyglutarate---pyruvate transhydrogenase: WALSEDRAFT_58973.
  Oxaloacetate <=> Phosphoenolpyruvate. ATP + Oxaloacetate <=> ADP + Phosphoenolpyruvate + CO2 (R00341, EC 4.1.1.49). Catalysed by phosphoenolpyruvate carboxykinase (ATP): PCK1 (WALSEDRAFT_50158).
  Phosphoenolpyruvate => Pyruvate. Nucleoside triphosphate + Pyruvate <=> NDP + Phosphoenolpyruvate (R02320, EC 2.7.1.40). Catalysed by pyruvate kinase: WALSEDRAFT_60282.
  (S)-Malate <=> Fumarate. (S)-Malate <=> Fumarate + H2O (R01082, EC 4.2.1.2). Catalysed by fumarate hydratase, class II: WALSEDRAFT_32568.
  (S)-Lactate => Pyruvate. (S)-Lactate + 2 Ferricytochrome c <=> Pyruvate + 2 Ferrocytochrome c + 2 H+ (R00196, EC 1.1.2.3). Catalysed by L-lactate dehydrogenase (cytochrome): WALSEDRAFT_48773, WALSEDRAFT_32657.
  Ethanol <=> Acetaldehyde. Ethanol + NADP+ <=> Acetaldehyde + NADPH + H+ (R00746, EC 1.1.1.2). Catalysed by alcohol dehydrogenase (NADP+): GCY-3 (WALSEDRAFT_31942), Gcy1p (WALSEDRAFT_68213).
  Acetaldehyde <=> Acetate. Acetaldehyde + NAD+ + H2O <=> Acetate + NADH + H+ (R00710, EC 1.2.1.3). Catalysed by aldehyde dehydrogenase (NAD+): WALSEDRAFT_31145, WALSEDRAFT_46613, WALSEDRAFT_54711.
  Ethanol <=> Acetaldehyde. Ethanol + NAD+ <=> Acetaldehyde + NADH + H+ (R00754, EC 1.1.1.1). Catalysed by S-(hydroxymethyl)glutathione dehydrogenase / alcohol dehydrogenase: WALSEDRAFT_61422.
  (R)-S-Lactoylglutathione => (R)-Lactate. (R)-S-Lactoylglutathione + H2O <=> Glutathione + (R)-Lactate (R01736, EC 3.1.2.6). Catalysed by hydroxyacylglutathione hydrolase: WALSEDRAFT_13295.
  (R)-Lactaldehyde <=> Methylglyoxal. (R)-Lactaldehyde + NAD+ <=> Methylglyoxal + NADH + H+ (R02527, EC 1.1.1.79). Catalysed by glyoxylate/hydroxypyruvate reductase: WALSEDRAFT_60295.
  (R)-S-Lactoylglutathione <=> Methylglyoxal. (R)-S-Lactoylglutathione <=> Glutathione + Methylglyoxal (R02530, EC 4.4.1.5). Catalysed by lactoylglutathione lyase: glo1 (WALSEDRAFT_60255).

[Compounds on the reference map, across all species]
Pyruvate; Acetyl-CoA; Acetate; Oxaloacetate; Succinate; Formate; Thiamin diphosphate; Phosphoenolpyruvate; Malonyl-CoA; Acetaldehyde; Fumarate; (S)-Malate; (S)-Lactate; Acetyl phosphate; (R)-Lactate; Acetoacetyl-CoA; (S)-Lactaldehyde; Ethanol; Methylglyoxal; (R)-Lactaldehyde; (R)-2-Hydroxybutane-1,2,4-tricarboxylate; (R)-2-Ethylmalate; alpha-Isopropylmalate; Acetylenedicarboxylate; (R)-S-Lactoylglutathione; 2-Hydroxyethylenedicarboxylate; 2-(alpha-Hydroxyethyl)thiamine diphosphate; Acetyl adenylate; 2-Propylmalate; Enzyme N6-(lipoyl)lysine; Enzyme N6-(dihydrolipoyl)lysine; [Dihydrolipoyllysine-residue acetyltransferase] S-acetyldihydrolipoyllysine

[Modules complete in this genome]
  Pyruvate oxidation, pyruvate => acetyl-CoA (M00307)

[Related pathways]
  Glycolysis / Gluconeogenesis; Citrate cycle (TCA cycle); Fatty acid biosynthesis; Alanine, aspartate and glutamate metabolism; Glycine, serine and threonine metabolism; Valine, leucine and isoleucine biosynthesis; Lysine biosynthesis; Glyoxylate and dicarboxylate metabolism; Propanoate metabolism; Butanoate metabolism; Nicotinate and nicotinamide metabolism
